Target: Atp6v1h
Organism: Mus musculus (translated from human by orthology)
Evidence: text mining, prediction, high-throughput screens or automatic expansion of pathway diagrams; not curated as such by hand
Identifier: Q8BVE3
Protein name: V-type proton ATPase subunit H

Text-mined or predicted regulation:
1. Transcription factors without a cited paper, each regulates transcription of Atp6v1h: Atf3, Elf1, Nfe2, Usf1, Usf2 [ENCODE-proximal]; Ctcf, Egr1, Esr1, Ets1, Fos, Foxa1, Gata2, Gata3, Hnf4a, Sox2, Stat1, Tfap2c [PAZAR, DoRothEA confidence D]; Grhl2, Satb1, Zbtb33, Zfp217 [ReMap, DoRothEA confidence D]; Mitf [HOCOMOCO, JASPAR, PAZAR, DoRothEA confidence C]